L-leucine biosynthesis in Halorubrum sodomense

Class: Amino-acid biosynthesis. Proteins placed by automatic annotation (unreviewed entries).

Sub-pathway: L-leucine from 3-methyl-2-oxobutanoate
Step 2 of 4: 3-isopropylmalate dehydratase (EC 4.2.1.33). Genes: leuC (SAMN04487937_2059, A0A1I6GTN1), SAMN04487937_2060 (A0A1I6GUA0)
  (2R,3S)-3-isopropylmalate = (2S)-2-isopropylmalate [RHEA:32287]
Step 4 of 4: branched-chain-amino-acid transaminase (EC 2.6.1.42). Genes: ilvE (SAMN04487937_1219, A0A1I6FUJ2)
  L-valine + 2-oxoglutarate = 3-methyl-2-oxobutanoate + L-glutamate [RHEA:24813]
  L-isoleucine + 2-oxoglutarate = (S)-3-methyl-2-oxopentanoate + L-glutamate [RHEA:24801]
  L-leucine + 2-oxoglutarate = 4-methyl-2-oxopentanoate + L-glutamate [RHEA:18321]
